Organism: Schizosaccharomyces pombe

Inferred computationally, by protein orthology, from the curated human pathway; names of forms and residue numbers follow that pathway's proteins.

Steps:

(1) Cleavage of adenine mispaired with 8-oxoguanine by MUTYH
Equation: MUTYH:(8oxoG:Ade)-dsDNA -> MUTYH:AP-dsDNA + Ade
Takes place in: nucleoplasm
Enzyme or catalyst: MUTYH:(8oxoG:Ade)-dsDNA, DNA N-glycosylase activity (active unit: MUTYH-3 (myh1)) (EC 3.2.2)
Where:
  MUTYH:(8oxoG:Ade)-dsDNA = complex of MYH, Ghost homologue of (8oxoG:Ade)-dsDNA
  MYH = any of MUTYH-3 (myh1), MUTYH-6 (myh1)
  MUTYH:AP-dsDNA = complex of Ghost homologue of AP-dsDNA, MYH
  Ade = adenine
References, PMID: 11121482, 10684930, 11433026

Members (1): myh1

Pathway: Cleavage of the damaged purine
Reactome R-SPO-110331; GO: depurination (GO:0045007)

Part of: Depurination

References, PMID: 10583946, 8016081